MapMan bin: External stimuli response > carbon dioxide > sensing and signalling > bicarbonate signal transducer (RHC1)
Species: Solanum lycopersicum
Database: MapMan bin assignment (PLAZA 5.0)
Identifier: 26.2.1.1
Parent bin: External stimuli response > carbon dioxide > sensing and signalling

Genes assigned to this bin (2):
- LOC101256600 (protein DETOXIFICATION 56-like)
- Solyc08g079730.2
